KDO(2)-lipid A biosynthesis in Desulfohalobium retbaense DSM 5692

Class: Glycolipid biosynthesis. Proteins placed by automatic annotation (unreviewed entries).

Other members. Genes: acpP (Dret_1416, C8X2Q6)
